Organism: Jeotgalibacillus soli. Proteins placed by automatic annotation (unreviewed entries).

Sub-pathway: UDP-alpha-D-glucuronate from UDP-alpha-D-glucose
Step 1 of 1: UDP-glucose 6-dehydrogenase (EC 1.1.1.22). Genes: KP78_12850 (A0A0C2VLL5)
  UDP-alpha-D-glucose + 2 NAD(+) + H2O = UDP-alpha-D-glucuronate + 2 NADH + 3 H(+) [RHEA:23596]

Pathway: UDP-alpha-D-glucuronate biosynthesis (nucleotide-sugar biosynthesis) in Jeotgalibacillus soli.
